MapMan bin: Cellular respiration > oxidative phosphorylation > ATP synthase complex > peripheral MF1 subcomplex > subunit alpha
Species: Erigeron canadensis
Database: MapMan bin assignment (PLAZA 5.0)
Identifier: 2.4.6.2.1
Parent bin: Cellular respiration > oxidative phosphorylation > ATP synthase complex > peripheral MF1 subcomplex

Genes assigned to this bin (2):
- ECA238G4293
- ECA039G0013
